Mannose degradation

Organism: Asparagus officinalis
Source: Plant Reactome R-AOF-1119595; GO: mannose catabolic process (GO:0019309)

Inferred computationally, by protein orthology, from the curated rice pathway; names of forms and residue numbers follow that pathway's proteins.

Part of: Carbohydrate metabolism

Steps in order:

(1) Mannokinase
Equation: Man + ATP -> Man6P + ADP
Location: cytosol
Catalyst: Homologues of hexokinase 3 (LOC_OS01G71320), mannokinase activity (EC 2.7.1.7)
Where:
  Man = D-mannopyranose
  Man6P = D-mannopyranose 6-phosphate(2-)
  Homologues of hexokinase 3 (LOC_OS01G71320) = any of LOC109843425, LOC109848950
Followed by: step 2
Leads on, in another pathway, to: Conversion of M6P to M1P (in GDP-mannose metabolism); Conversion of F6P to M6P (in GDP-mannose metabolism)

(2) mannose-6-phosphate->fructose-6-phosphate
Equation: Man6P -> Fru(6)P
Location: cytosol
Where:
  Fru(6)P = beta-D-fructofuranose 6-phosphate(2-)
Follows, from another pathway: Conversion of G6P to F6P (in Ascorbate biosynthesis)

Participating genes (2): LOC109843425, LOC109848950